Organism: Oligella urethralis FDAARGOS 329, genome GCF_002984485.1 (Betaproteobacteria); 2 of 4 orthologous groups of one pathway present.

- TamB, Autotransporter translocation and assembly protein TamB (COG2911): CEQ07_RS00860 (WP_225792231.1, 2051 aa)
- Hia, Type Vc autotransporter adhesin, Ata/Hia family (COG5295): CEQ07_RS10585 (WP_105885800.1, 830 aa), CEQ07_RS11030 (WP_225792219.1, 403 aa), CEQ07_RS11480 (WP_192574338.1, 1860 aa)
Not found in this genome: FhaC (COG2831), EstA (COG5571)

Pathway or system: Type V secretion system.
